Organism: Rosa chinensis
Source: RchinensisCyc enzyme list, placed on PMN pathways by enzyme name (computationally predicted pathway/genome database)

Reaction steps:
1. H2O + L-arginine => urea + L-ornithine (EC 3.5.3.1)
   enzyme: arginase, encoded by RcHm_v2.0_Chr1g0349751, RcHm_v2.0_Chr1g0349761, RcHm_v2.0_Chr1g0349771
2. L-ornithine + 2-oxoglutarate => L-glutamate + L-glutamate 5-semialdehyde (EC 2.6.1.13)
   enzyme: ornithine aminotransferase, encoded by RcHm_v2.0_Chr5g0014471, RcHm_v2.0_Chr2g0108711
3. L-glutamate 5-semialdehyde <=> H+ + H2O + (S)-1-pyrroline-5-carboxylate (spontaneous)
4. (S)-1-pyrroline-5-carboxylate + NAD(P)H + 2 H+ => L-proline + NAD(P)+ (EC 1.5.1.2)
   enzyme: pyrroline-5-carboxylate reductase, encoded by RcHm_v2.0_Chr2g0125021, RcHm_v2.0_Chr2g0125031, RcHm_v2.0_Chr1g0334171

Genes (8): RcHm_v2.0_Chr1g0349751, RcHm_v2.0_Chr1g0349761, RcHm_v2.0_Chr1g0349771, RcHm_v2.0_Chr5g0014471, RcHm_v2.0_Chr2g0108711, RcHm_v2.0_Chr2g0125021, RcHm_v2.0_Chr2g0125031, RcHm_v2.0_Chr1g0334171

The pathway described above is: L-arginine degradation VI (arginase 2 pathway)

Identifier: ARG-PRO-PWY
Pathway class: L-arginine Degradation
Linked pathways: L-proline -> L-proline degradation
Evidence in the reference record: computational

Summary (from the reference record of this pathway):
In AraCyc: The existence of this pathway in Arabidopsis is supported by literature evidence. Arabidopsis enzymes were found for each step of this pathway, suggesting its existence in this organism. However the pathway as it is presented remains to be confirmed. The computational assignment of enzymes and genes to the pathway remains to be validated. In the meantime, more information on curated enzymes from other species can be obtained by clicking on the pathway unification link to MetaCyc (see below).
